A KEGG organism pathway
Organism: Nibricoccus aquaticus HZ-65 (Prokaryotes > Bacteria > Verrucomicrobiota > Nibricoccus)
Derived from the reference map by orthology, which does not show that the pathway is active here.

Reaction sequence 1:
(1) L-Aspartate => 4-Phospho-L-aspartate. ATP + L-Aspartate <=> ADP + 4-Phospho-L-aspartate (R00480, EC 2.7.2.4). Catalysed by aspartate kinase: CMV30_17740.
(2) 4-Phospho-L-aspartate => L-Aspartate 4-semialdehyde. L-Aspartate 4-semialdehyde + Orthophosphate + NADP+ <=> 4-Phospho-L-aspartate + NADPH + H+ (R02291, EC 1.2.1.11). Catalysed by aspartate-semialdehyde dehydrogenase: CMV30_00555.
(3) L-Aspartate 4-semialdehyde <=> L-Homoserine. L-Homoserine + NAD+ <=> L-Aspartate 4-semialdehyde + NADH + H+ (R01773, EC 1.1.1.3). Catalysed by homoserine dehydrogenase: CMV30_17735. Alternatively: L-Homoserine + NADP+ <=> L-Aspartate 4-semialdehyde + NADPH + H+ (R01775, EC 1.1.1.3). Catalysed by homoserine dehydrogenase: CMV30_17735.
(4) L-Homoserine => O-Phospho-L-homoserine. ATP + L-Homoserine <=> ADP + O-Phospho-L-homoserine (R01771, EC 2.7.1.39). Catalysed by homoserine kinase: thrB (CMV30_15750).
(5) O-Phospho-L-homoserine => L-Threonine. O-Phospho-L-homoserine + H2O <=> L-Threonine + Orthophosphate (R01466, EC 4.2.3.1). Catalysed by threonine synthase: CMV30_17745.

Reaction sequence 2:
(1) Glycine + Lipoylprotein <=> [Protein]-S8-aminomethyldihydrolipoyllysine + CO2 (R03425, EC 1.4.4.2). Catalysed by glycine cleavage system P protein (glycine dehydrogenase): gcvP (CMV30_10875).
(2) [Protein]-S8-aminomethyldihydrolipoyllysine + Tetrahydrofolate <=> Dihydrolipoylprotein + 5,10-Methylenetetrahydrofolate + Ammonia (R04125, EC 2.1.2.10). Catalysed by glycine cleavage system T protein (aminomethyltransferase): gcvT (CMV30_17695).
(3) Dihydrolipoylprotein => Lipoylprotein. Dihydrolipoylprotein + NAD+ <=> Lipoylprotein + NADH + H+ (R03815, EC 1.8.1.4). Catalysed by dihydrolipoyl dehydrogenase: lpdA (CMV30_01960), lpdA (CMV30_17065).
(4) From the substrate of step 2: Glycine + Tetrahydrofolate => Ammonia + 5,10-Methylenetetrahydrofolate. Glycine + Tetrahydrofolate + NAD+ <=> 5,10-Methylenetetrahydrofolate + Ammonia + CO2 + NADH + H+ (R01221, EC 1.4.1.27). Catalysed by glycine cleavage system P protein (glycine dehydrogenase): gcvP; dihydrolipoyl dehydrogenase: lpdA; glycine cleavage system T protein (aminomethyltransferase): gcvT; glycine cleavage system H protein: gcvH (CMV30_17700).

Reaction sequence 3 (genes listed for only part of it):
(1) 3-Phospho-D-glycerate <=> 3-Phosphonooxypyruvate. 3-Phospho-D-glycerate + NAD+ <=> 3-Phosphonooxypyruvate + NADH + H+ (R01513, EC 1.1.1.95). Catalysed by D-3-phosphoglycerate dehydrogenase / 2-oxoglutarate reductase: CMV30_15820, CMV30_16035.
(2) 3-Phosphonooxypyruvate <=> O-Phospho-L-serine. Reaction R04173. No gene is listed for this step.
(3) O-Phospho-L-serine => L-Serine. O-Phospho-L-serine + H2O <=> L-Serine + Orthophosphate (R00582, EC 3.1.3.3). Catalysed by phosphoserine phosphatase: CMV30_18930.

Further reactions:
Glycine <=> L-Serine. 5,10-Methylenetetrahydrofolate + Glycine + H2O <=> Tetrahydrofolate + L-Serine (R00945, EC 2.1.2.1). Catalysed by glycine hydroxymethyltransferase: CMV30_04035.
L-Serine => Pyruvate. L-Serine <=> Pyruvate + Ammonia (R00220, EC 4.3.1.19). Catalysed by threonine dehydratase: CMV30_10375, CMV30_11870.
L-Threonine => 2-Oxobutanoate. L-Threonine <=> 2-Oxobutanoate + Ammonia (R00996, EC 4.3.1.19). Catalysed by threonine dehydratase: CMV30_10375, CMV30_11870.
L-Serine => Phosphatidylserine. CDP-diacylglycerol + L-Serine <=> CMP + Phosphatidylserine (R01800, EC 2.7.8.8). Catalysed by CDP-diacylglycerol---serine O-phosphatidyltransferase: pssA (CMV30_08505), CMV30_15665.
L-Serine => L-Tryptophan. L-Serine + Indoleglycerol phosphate <=> L-Tryptophan + D-Glyceraldehyde 3-phosphate + H2O (R02722, EC 4.2.1.20). Catalysed by tryptophan synthase alpha chain: CMV30_04185; tryptophan synthase beta chain: trpB (CMV30_14375).
D-Glycerate => 2-Phospho-D-glycerate. D-Glycerate + ATP <=> 2-Phospho-D-glycerate + ADP (R08572, EC 2.7.1.165). Catalysed by glycerate 2-kinase: CMV30_18625.
2-Phospho-D-glycerate <=> 3-Phospho-D-glycerate (R01518, EC 5.4.2.12). Catalysed by 2,3-bisphosphoglycerate-independent phosphoglycerate mutase: CMV30_15450.

The pathway described above: Glycine, serine and threonine metabolism - Nibricoccus aquaticus HZ-65
KEGG pathway vbh00260
Class: Metabolism > Amino acid metabolism

Modules complete in this genome:
Threonine biosynthesis, aspartate => homoserine => threonine (M00018)
Glycine cleavage system (M00621)
